# IgSF CAM signaling - Phyllostomus hastatus (greater spear-nosed bat)
KEGG pathway phas04517
Organism: Phyllostomus hastatus (greater spear-nosed bat) (Eukaryotes > Animals > Mammals > Chiroptera)
Genes are placed on KEGG's reference pathway by orthology. The organism may not use every step.

Interactions and regulation (reference wiring, genes placed by orthology):
NRCAM binds NRCAM.
NRCAM activates the complex of NRP2 + PLXNA2 group (PLXNA2, PLXNA3, PLXNA1, PLXNA4), ANK2/ANK3, EZR and KCNQ2/KCNQ3.
ANK2/ANK3 binds SPTBN5 group (SPTBN5, SPTBN1, SPTBN4, SPTAN1, SPTBN2).
EZR binds ACTB/ACTG1.
F11R binds F11R.
F11R activates AFDN, RAPGEF6/RAPGEF2, the complex of PARD3 + PARD6A/PARD6B/PARD6G + PRKCI and TJP2/123809588 [TJP1].
RAPGEF6/RAPGEF2 activates RAP1A/RAP1B.
AFDN activates RAP1A/RAP1B.
NFASC binds NRCAM.
CNTN1/CNTN2 binds NRCAM.
GLDN binds NRCAM.
NTN1 binds DCC.
DCC activates PTK2, NCK1, PAK1/123825630 [PAK1] and PLCG1/PLCG2.
PTK2 activates FYN/SRC.
FYN/SRC activates RHOA/123824520 [RHOA].
PLCG1/PLCG2 activates D-myo-Inositol 1,4,5-trisphosphate.
PAK1/123825630 [PAK1] activates CDC42 and RAC1.
NCK1 activates CDC42 and RAC1.
NTN1 binds the complex of UNC5C group (UNC5C, UNC5D, UNC5A, UNC5B) + DCC.
The complex of UNC5C group + DCC activates PTPN11.
SRC activates the complex of UNC5C group + DCC by phosphorylation.
PTK2 activates the complex of UNC5C group + DCC by phosphorylation.
ITGA5/ITGB3 binds F11R.
ITGAL/ITGB2 binds F11R.
JAM2/JAM3 binds JAM2.
JAM2 activates the complex of PARD3 + PARD6A/PARD6B/PARD6G + PRKCI and TJP2/123809588 [TJP1].
ITGA4/ITGB1 binds JAM2.
JAM2/JAM3 binds JAM3.
JAM3 activates the complex of PARD3 + PARD6A/PARD6B/PARD6G + PRKCI and TJP2/123809588 [TJP1].
CXADR binds JAM3.
ITGAM/ITGB2 binds JAM3.
L1CAM binds L1CAM.
L1CAM activates KDR, FGFR1, the complex of NRP1 + PLXNA2 group, ANK2/ANK3, EZR and MAP2.
MAP2 binds TUBA1C group (TUBA1C, TUBA8, TUBA3C, TUBAL3, TUBB3, TUBB, TUBB4A, TUBB1, TUBB2B, TUBB4B, TUBB6, 123806560 [TUBA], 123812863 [TUBA], 123828105 [TUBA]).
CNTN1/CNTN2 binds L1CAM.
GLDN binds NFASC.
NFASC activates ANK2/ANK3, EZR and SCN8A.
SLIT1/SLIT2 binds ROBO1/ROBO2.
ROBO1/ROBO2 activates SRGAP1/SRGAP3/SRGAP2 and ABL1.
ROBO1/ROBO2 inhibits AKT1/AKT2/AKT3.
ABL1 inhibits CTNNB1 by phosphorylation.
CTNNB1 binds CDH2.
SRGAP1/SRGAP3/SRGAP2 inhibits CDC42 and RHOA/123824520 [RHOA].
AKT1/AKT2/AKT3 inhibits GSK3B by phosphorylation.
GSK3B inhibits CTNNB1 by phosphorylation.
ROBO3 activates ROBO1/ROBO2.
ITGAX/ITGB2 binds JAM3.
ITGA5/ITGB3 binds JAM3.
IGSF5 binds IGSF5.
IGSF5 activates MAGI1.
JAML/JAM3 binds CXADR.
CXADR activates 123809588 [TJP1], MPDZ, MAGI1 and RAPGEF6.
MAGI1 activates RAP1A/RAP1B.
RAPGEF6 activates RAP1A/RAP1B.
CXADR binds CXADR.
NRCAM binds NFASC.
The complex of CNTNAP1 + CNTN1 binds NFASC.
SLIT2 binds ROBO2.
ROBO2 inhibits NCK1.
ROBO2 activates SRGAP1/SRGAP3/SRGAP2.
SRGAP1/SRGAP3/SRGAP2 inhibits the complex of MYH11 group (MYH11, MYH10, MYH9, MYH14) + MYL9 group (MYL9, MYL6B, MYL6, 123826253 [MYL12], 123826263 [MYL12]).
NCK1 activates the complex of WASL + PAK4 group (PAK4, PAK1, PAK2, PAK3, PAK5, 123808510 [PAK6], 123825630 [PAK1]).
The complex of WASL + PAK4 group activates ACTB/ACTG1.
NPHS1 activates NCK1.
ESAM binds ESAM.
ESAM activates MAGI1.
CLMP binds CLMP.
CLMP activates 123809588 [TJP1].
JAML binds JAML.
CXADR binds JAML.
CNTN1 binds CNTN1.
CNTN1 activates EPB41L1/EPB41L2/EPB41L3 and FYN.
EPB41L1/EPB41L2/EPB41L3 binds SPTAN1/SPTBN2.
NFASC binds CNTN1.
L1CAM binds CNTN1.
NRCAM binds CNTN1.
PTPRZ1 binds CNTN1.
CNTN2 binds CNTN2.
CNTN2 activates EPB41L1/EPB41L2/EPB41L3, KCNA1 group (KCNA1, KCNA2, KCNA4, KCNA6) and LYN.
CNTNAP1 activates CNTN1.
SLIT2 binds the complex of ROBO1 + ROBO4.
The complex of ROBO1 + ROBO4 activates UNC5C group, CDC42, PXN and GIT1.
UNC5C group inhibits KDR.
GIT1 inhibits ARF6.
ARF6 activates RAC1.
PXN inhibits ARF6.
CDC42 activates BAIAP2.
BAIAP2 indirectly activates ACTB/ACTG1.
ITGA4/ITGB1 binds JAML.
PTPRD/PTPRF/PTPRS binds PTPRD/PTPRF/PTPRS.
PTPRD/PTPRF/PTPRS activates PPFIA2 group (PPFIA2, PPFIA1, PPFIA3, PPFIA4), the complex of CASKIN1/CASKIN2 + CASK and TRIO.
PPFIA2 group activates ERC1, RIMS1, GIT1 and GRIP1/GRIP2.
TRIO activates RHOA/123824520 [RHOA] and RAC1.
LRFN5 binds PTPRD/PTPRF/PTPRS.
LRRC4B binds PTPRD/PTPRF/PTPRS.
LRRC4C binds PTPRF.
NCAM1/NCAM2 binds CNTN2.
L1CAM binds CNTN2.
NRCAM binds CNTN2.
APP binds CNTN2.
PTPRZ1 binds CNTN2.
CNTNAP2 activates CNTN2.
NPHS1 binds NPHS1 and KIRREL1/KIRREL2/KIRREL3.
KIRREL1/KIRREL2/KIRREL3 activates CD2AP, 123809588 [TJP1], NCK1/NCK2, the complex of PARD3 + PARD6A/PARD6B/PARD6G + PRKCI and CASK.
NCK1/NCK2 indirectly activates WASL.
WASL indirectly activates ARPC5 group (ARPC5, ARPC5L, ARPC4, ARPC3, ARPC1A, ARPC1B, ACTR3, ACTR3B, ACTR2, ARPC2, 123808493 [ARPC3]).
ARPC5 group activates ACTB/ACTG1.
123809588 [TJP1] indirectly activates MAGI1/MAGI2.
MAGI1/MAGI2 activates ACTB/ACTG1.
CD2AP indirectly activates NPHS2.
NPHS2 activates TRPC6 and ACTB/ACTG1.
NPHS1 activates CD2AP, 123809588 [TJP1], NCK1/NCK2 and the complex of PARD3 + PARD6A/PARD6B/PARD6G + PRKCI.
KIRREL1/KIRREL2/KIRREL3 binds NPHS1 and KIRREL1/KIRREL2/KIRREL3.
NTRK3 binds PTPRS.
PTPRS activates CTNNB1 by dephosphorylation.
CTNNB1 binds CDH1.
SLITRK1 group (SLITRK1, SLITRK5, SLITRK6, SLITRK2) binds PTPRS.
IL1RAPL2/IL1RAPL1 binds PTPRD.
PTPRD activates MTSS2/MTSS1.
IL1RAP binds PTPRD.
NLGN2 group (NLGN2, NLGN3, NLGN1, NLGN4X) binds PTPRD.
MPZ binds MPZ.
MPZ activates PMP22 and MBP.
FGA/FGB/FGG binds ICAM1.
ICAM1 indirectly activates PRKCA/PRKCB/PRKCG via Calcium cation.
ICAM1 indirectly activates RHOA/RAC1/123824520 [RHOA].
ICAM1 activates MSN/RDX/EZR and ACTN1/ACTN4.
RHOA/RAC1/123824520 [RHOA] indirectly activates PTK2, BCAR1, PXN and MYLK3 group (MYLK3, MYLK2, MYLK4, MYLK).
RHOA/RAC1/123824520 [RHOA] activates MSN/RDX/EZR and ACTN1/ACTN4.
ACTN1/ACTN4 binds ACTB/ACTG1.
MSN/RDX/EZR binds ACTB/ACTG1.
PRKCA/PRKCB/PRKCG indirectly activates MAPK12 group (MAPK12, MAPK11, MAPK13, MAPK14), MAPK10/MAPK9/MAPK8 and MAPK1/MAPK3.
ITGAM/ITGB2 binds ICAM1 and ICAM2.
ICAM2 activates MSN/RDX/EZR and ACTN1/ACTN4.
ITGAL/ITGB2 binds ICAM1, ICAM2 and ICAM3.
ICAM3 activates MSN/RDX/EZR and ACTN1/ACTN4.
SLITRK1/SLITRK3/SLITRK2 binds PTPRD.
NECTIN3/NECTIN1/NECTIN4 binds NECTIN1.
NECTIN1 activates AFDN.
AFDN activates LMO7, SSX2IP, ACTN1/ACTN4, SORBS1, VCL and CDC42.
SSX2IP activates ACTB/ACTG1.
LMO7 activates ACTB/ACTG1.
ACTN1/ACTN4 activates ACTB/ACTG1.
CDC42 indirectly activates IQGAP1.
RAP1A/RAP1B indirectly activates IQGAP1.
SORBS1 activates ACTB/ACTG1.
VCL activates ACTB/ACTG1.
CD96 binds NECTIN1.
NECTIN3/NECTIN2 binds NECTIN2.
NECTIN2 activates AFDN.
TIGIT binds NECTIN2.
GD1b/D-Galactosyl-N-acetyl-D-galactosaminyl-(N-acetylneuraminyl)-D-galactosyl-D-glucosylceramide/N-Acetylneuraminyl-D-galactosyl-N-acetyl-D-galactosaminyl-(N-acetylneuraminyl)-D-galactosyl-D-glucosylceramide binds MAG.
MAG activates TUBA1C group and DYNLL2/DYNLL1/123826425 [DYNLL].
123826568 [CLEC4L_M] binds ICAM2 and ICAM3.
SLAMF1 binds SLAMF1.
SLAMF1 activates SH2D1A, SH2D1B, PTPN6/PTPN11, INPP5D and CSK.
SH2D1A activates FYN/LCK.
FYN/LCK activates PRKCQ and INPP5D by phosphorylation.
INPP5D indirectly activates DOK1/DOK2.
DOK1/DOK2 indirectly activates RASA1.
SH2D1B activates FYN.
FYN activates PLCG1/PLCG2 by phosphorylation.
PLCG1/PLCG2 indirectly activates Calcium cation.
PLCG1/PLCG2 indirectly activates MAPK1/MAPK3.
CD244 binds CD48.
CD48 activates SH2D1A, SH2D1B, PTPN6/PTPN11, INPP5D and CSK.
CD226 binds NECTIN2.
NECTIN3 group (NECTIN3, PVR, NECTIN1, NECTIN2, NECTIN4) binds NECTIN3.
NECTIN3 activates AFDN.
TIGIT binds NECTIN3.
NECTIN1/NECTIN4 binds NECTIN4.
NECTIN4 activates AFDN.
CADM4 group (CADM4, CADM1, CADM2, CADM3, NECTIN1) binds CADM3.
CADM3 activates CASK, MPP3/PALS2 and EPB41L1/EPB41L2/EPB41L3.
MPP3/PALS2 indirectly activates ACTB/ACTG1.
CASK indirectly activates ACTB/ACTG1.
EPB41L1/EPB41L2/EPB41L3 indirectly activates ACTB/ACTG1.
CADM1 group (CADM1, CADM2, NECTIN3, CADM3) binds CADM1.
CADM1 activates CASK, MPP3/PALS2 and EPB41L1/EPB41L2/EPB41L3.
CD2 binds CD48.
CD48 binds CD244.
CD244 activates SH2D1A, SH2D1B, PTPN6/PTPN11, INPP5D and CSK.
CD84 binds CD84.
CD84 activates SH2D1A, SH2D1B, PTPN6/PTPN11, INPP5D and CSK.
SLAMF6 binds SLAMF6.
SLAMF6 activates SH2D1A, SH2D1B, PTPN6/PTPN11, INPP5D and CSK.
SLAMF7 binds SLAMF7.
SLAMF7 activates SH2D1A, SH2D1B, PTPN6/PTPN11, INPP5D and CSK.
CRTAM binds CADM1.
PVR/NECTIN2 binds CD226.
CD226 activates the complex of ITGAL/ITGB2 + FYN and GRB2.
GRB2 activates LCP2.
GRB2 indirectly activates PIK3R1 group (PIK3R1, PIK3R2, PIK3CA, PIK3CB, PIK3CD, 123832298 [PIK3R1_2_3]).
PIK3R1 group indirectly activates AKT1/AKT2/AKT3.
AKT1/AKT2/AKT3 inhibits FOXO1 by phosphorylation.
LCP2 indirectly activates VAV3/VAV1/VAV2.
VAV3/VAV1/VAV2 indirectly activates PLCG1/PLCG2.
CD80 binds CD28.
CD28 activates PIK3R1 group and GRB2.
PIK3R1 group indirectly activates PDPK1.
PDPK1 indirectly activates AKT1/AKT2/AKT3.
CD86 binds CD28.
NECTIN3/PVR/NECTIN2 binds TIGIT.
TIGIT activates GRB2.
GRB2 activates INPP5D.
INPP5D indirectly inhibits MAP2K1/MAP2K2, PIK3R1 group and TRAF6.
PVR/NECTIN1 binds CD96.
CD96 activates GRB2.

Genes:
MYLK3 (123806040): myosin light chain kinase 3 isoform X1 [K00907; EC 2.7.11.18]
MYLK2 (123815386): myosin light chain kinase 2, skeletal/cardiac muscle [K00907; EC 2.7.11.18]
MYLK4 (123820715): myosin light chain kinase family member 4 isoform X1 [K00907; EC 2.7.11.18]
MYLK (123826812): myosin light chain kinase, smooth muscle isoform X1 [K00907; EC 2.7.11.18]
PIK3CA (123826750): phosphatidylinositol 4,5-bisphosphate 3-kinase catalytic subunit alpha isoform [K00922; EC 2.7.1.153]
PIK3CB (123830565): phosphatidylinositol 4,5-bisphosphate 3-kinase catalytic subunit beta isoform isoform X1 [K00922; EC 2.7.1.153]
PIK3CD (123831922): phosphatidylinositol 4,5-bisphosphate 3-kinase catalytic subunit delta isoform isoform X1 [K00922; EC 2.7.1.153]
PLCG1 (123814793): 1-phosphatidylinositol 4,5-bisphosphate phosphodiesterase gamma-1 isoform X1 [K01116; EC 3.1.4.11]
CTNNB1 (123830473): catenin beta-1 [K02105]
PIK3R1 (123824527): phosphatidylinositol 3-kinase regulatory subunit alpha isoform X1 [K02649]
PIK3R2 (123828291): phosphatidylinositol 3-kinase regulatory subunit beta [K02649]
123832298: phosphatidylinositol 3-kinase regulatory subunit gamma isoform X1 [K02649]
PRKCA (123817558): protein kinase C alpha type [K02677; EC 2.7.11.13]
GSK3B (123827255): glycogen synthase kinase-3 beta isoform X1 [K03083; EC 2.7.11.26]
INPP5D (123823233): phosphatidylinositol 3,4,5-trisphosphate 5-phosphatase 1 [K03084; EC 3.1.3.86]
TRAF6 (123809979): TNF receptor-associated factor 6 [K03175; EC 2.3.2.27]
FGA (123813851): fibrinogen alpha chain [K03903]
FGB (123814092): fibrinogen beta chain [K03904]
FGG (123814096): fibrinogen gamma chain [K03905]
PARD3 (123806690): partitioning defective 3 homolog isoform X1 [K04237]
RASA1 (123824870): ras GTPase-activating protein 1 [K04352]
RAP1A (123804635): ras-related protein Rap-1A [K04353]
FGFR1 (123807471): fibroblast growth factor receptor 1 isoform X1 [K04362; EC 2.7.10.1]
GRB2 (123817350): growth factor receptor-bound protein 2 [K04364]
MAP2K1 (123808110): dual specificity mitogen-activated protein kinase kinase 1 isoform X1 [K04368; EC 2.7.12.2]
MAP2K2 (123813640): dual specificity mitogen-activated protein kinase kinase 2 [K04369; EC 2.7.12.2]
MAPK1 (123806569): mitogen-activated protein kinase 1 [K04371; EC 2.7.11.24]
MAPK3 (123825523): mitogen-activated protein kinase 3 [K04371; EC 2.7.11.24]
RAC1 (123810462): ras-related C3 botulinum toxin substrate 1 [K04392]
CDC42 (123831835): cell division control protein 42 homolog isoform X1 [K04393]
PAK1 (123805534): serine/threonine-protein kinase PAK 1 [K04409; EC 2.7.11.1]
123825630: LOW QUALITY PROTEIN: serine/threonine-protein kinase PAK 1-like [K04409; EC 2.7.11.1]
PAK2 (123826853): serine/threonine-protein kinase PAK 2 [K04410; EC 2.7.11.1]
MAPK10 (123806902): mitogen-activated protein kinase 10 isoform X1 [K04440; EC 2.7.11.24]
MAPK9 (123807193): mitogen-activated protein kinase 9 isoform X1 [K04440; EC 2.7.11.24]
MAPK8 (123820887): mitogen-activated protein kinase 8 isoform X1 [K04440; EC 2.7.11.24]
MAPK12 (123816206): mitogen-activated protein kinase 12 [K04441; EC 2.7.11.24]
MAPK11 (123816247): mitogen-activated protein kinase 11 isoform X1 [K04441; EC 2.7.11.24]
MAPK13 (123822258): mitogen-activated protein kinase 13 [K04441; EC 2.7.11.24]
MAPK14 (123822259): mitogen-activated protein kinase 14 isoform X1 [K04441; EC 2.7.11.24]
AKT1 (123808608): RAC-alpha serine/threonine-protein kinase [K04456; EC 2.7.11.1]
AKT2 (123823743): RAC-beta serine/threonine-protein kinase [K04456; EC 2.7.11.1]
AKT3 (123832297): RAC-gamma serine/threonine-protein kinase [K04456; EC 2.7.11.1]
123824520: transforming protein RhoA-like isoform X1 [K04513]
RHOA (123830380): transforming protein RhoA [K04513]
APP (123826747): amyloid beta A4 protein [K04520]
IL1RAP (123827290): interleukin-1 receptor accessory protein isoform X1 [K04723]
SCN8A (123812474): voltage-gated sodium channel type VIII alpha [K04840]
KCNA1 (123813503): potassium voltage-gated channel Shaker-related subfamily A member 1 [K04874]
KCNA2 (123804766): potassium voltage-gated channel Shaker-related subfamily A member 2 [K04875]
KCNA4 (123809943): potassium voltage-gated channel Shaker-related subfamily A member 4 [K04877]
KCNA6 (123813575): potassium voltage-gated channel subfamily A member 6 [K04879]
KCNQ2 (123814818): potassium voltage-gated channel KQT-like subfamily member 2 [K04927]
KCNQ3 (123833072): potassium voltage-gated channel KQT-like subfamily member 3 [K04928]
TRPC6 (123805457): short transient receptor potential channel 6 isoform X1 [K04969]
KDR (123815784): vascular endothelial growth factor receptor 2 [K05098; EC 2.7.10.1]
NTRK3 (123809782): NT-3 growth factor receptor isoform X1 [K05101; EC 2.7.10.1]
IL1RAPL2 (123805033): LOW QUALITY PROTEIN: X-linked interleukin-1 receptor accessory protein-like 2 [K05170]
IL1RAPL1 (123829923): interleukin-1 receptor accessory protein-like 1 [K05170]
CD80 (123827267): T-lymphocyte activation antigen CD80 [K05412]
CD86 (123827458): T-lymphocyte activation antigen CD86 isoform X1 [K05413]
BAIAP2 (123817129): brain-specific angiogenesis inhibitor 1-associated protein 2 isoform X1 [K05627]
MAGI2 (123811435): membrane-associated guanylate kinase, WW and PDZ domain-containing protein 2 isoform X1 [K05629]
MAGI1 (123814354): membrane-associated guanylate kinase, WW and PDZ domain-containing protein 1 isoform X1 [K05631]
CDH1 (123805903): cadherin-1 [K05689]
ACTB (123807437): actin, cytoplasmic 1 [K05692]
ACTG1 (123816905): actin, cytoplasmic 2 [K05692]
PTPRF (123832233): receptor-type tyrosine-protein phosphatase F isoform X1 [K05695; EC 3.1.3.48]
PTPN6 (123810706): tyrosine-protein phosphatase non-receptor type 6 isoform X1 [K05697; EC 3.1.3.48]
ACTN1 (123808033): alpha-actinin-1 isoform X1 [K05699]
ACTN4 (123823676): alpha-actinin-4 isoform X1 [K05699]
VCL (123820996): vinculin isoform X1 [K05700]
123809588: tight junction protein ZO-1 isoform X1 [K05701]
AFDN (123821913): afadin isoform X1 [K05702]
FYN (123821592): tyrosine-protein kinase Fyn isoform X1 [K05703; EC 2.7.10.2]
SRC (123814829): proto-oncogene tyrosine-protein kinase Src isoform X1 [K05704; EC 2.7.10.2]
ITGAL (123825537): integrin alpha-L isoform X1 [K05718]
ITGB1 (123806803): integrin beta-1 isoform X1 [K05719]
PTK2 (123833261): focal adhesion kinase 1 isoform X1 [K05725; EC 2.7.10.2]
BCAR1 (123805863): breast cancer anti-estrogen resistance protein 1 isoform X1 [K05726]
CSK (123825267): tyrosine-protein kinase CSK isoform X1 [K05728; EC 2.7.10.4]
VAV3 (123804403): guanine nucleotide exchange factor VAV3 isoform X1 [K05730]
VAV1 (123814146): proto-oncogene vav isoform X1 [K05730]
VAV2 (123823384): guanine nucleotide exchange factor VAV2 isoform X1 [K05730]
PAK3 (123805160): serine/threonine-protein kinase PAK 3 isoform X1 [K05733; EC 2.7.11.1]
PAK4 (123823859): serine/threonine-protein kinase PAK 4 [K05734; EC 2.7.11.1]
123808510: serine/threonine-protein kinase PAK 6 [K05735; EC 2.7.11.1]
PAK5 (123815356): serine/threonine-protein kinase PAK 5 [K05736; EC 2.7.11.1]
GIT1 (123817221): ARF GTPase-activating protein GIT1 isoform X1 [K05737]
ARPC5 (123818504): actin-related protein 2/3 complex subunit 5 [K05754]
ARPC5L (123823406): actin-related protein 2/3 complex subunit 5-like protein [K05754]
ARPC4 (123814292): actin-related protein 2/3 complex subunit 4 [K05755]
123808493: LOW QUALITY PROTEIN: actin-related protein 2\/3 complex subunit 3-like [K05756]
ARPC3 (123823555): actin-related protein 2/3 complex subunit 3 [K05756]
ARPC1A (123818143): actin-related protein 2/3 complex subunit 1A [K05757]
ARPC1B (123818169): actin-related protein 2/3 complex subunit 1B [K05757]
ARPC2 (123828736): actin-related protein 2/3 complex subunit 2 [K05758]
PXN (123820917): paxillin isoform X1 [K05760]
RDX (123818031): radixin isoform X1 [K05762]
MSN (123824296): moesin [K05763]
LYN (123833051): tyrosine-protein kinase Lyn isoform X1 [K05854; EC 2.7.10.2]
LCK (123832115): tyrosine-protein kinase Lck isoform X1 [K05856; EC 2.7.10.2]
PLCG2 (123805718): 1-phosphatidylinositol 4,5-bisphosphate phosphodiesterase gamma-2 [K05859; EC 3.1.4.11]
PRKCI (123827105): protein kinase C iota type [K06069; EC 2.7.11.13]
NECTIN1 (123818375): nectin-1 isoform X1 [K06081]
LMO7 (123818749): LIM domain only protein 7 isoform X1 [K06084]
SSX2IP (123816459): afadin- and alpha-actinin-binding protein isoform X1 [K06085]
SORBS1 (123828731): sorbin and SH3 domain-containing protein 1 isoform X1 [K06086]
F11R (123818464): junctional adhesion molecule A [K06089]
PARD6A (123805953): partitioning defective 6 homolog alpha [K06093]
PARD6B (123814902): partitioning defective 6 homolog beta [K06093]
PARD6G (123826438): partitioning defective 6 homolog gamma [K06093]
MPDZ (123819725): multiple PDZ domain protein isoform X1 [K06095]
TJP2 (123819768): tight junction protein ZO-2 isoform X1 [K06098]
CASK (123832738): peripheral plasma membrane protein CASK isoform X1 [K06103; EC 2.7.11.1]
SPTAN1 (123823443): spectrin alpha chain, non-erythrocytic 1 isoform X1 [K06114]
SPTBN5 (123808619): LOW QUALITY PROTEIN: spectrin beta chain, non-erythrocytic 5 [K06115]
SPTBN1 (123811167): spectrin beta chain, non-erythrocytic 1 isoform X1 [K06115]
SPTBN4 (123823750): spectrin beta chain, non-erythrocytic 4 isoform X1 [K06115]
PDPK1 (123807097): 3-phosphoinositide-dependent protein kinase 1 [K06276; EC 2.7.11.1]
CD2 (123804727): T-cell surface glycoprotein CD2 [K06449]
ITGAM (123825513): integrin alpha-M isoform X1 [K06461]
ITGAX (123825587): LOW QUALITY PROTEIN: integrin alpha-X [K06462]
ITGB2 (123828067): integrin beta-2 [K06464]
CD28 (123828916): T-cell-specific surface glycoprotein CD28 isoform X1 [K06470]
CD48 (123820630): CD48 antigen [K06479]
ITGA4 (123820586): integrin alpha-4 [K06483]
ITGA5 (123812834): integrin alpha-5 [K06484]
ICAM3 (123828294): intercellular adhesion molecule 3 [K06486]
ICAM1 (123828517): intercellular adhesion molecule 1 [K06490]
NCAM1 (123817874): neural cell adhesion molecule 1 isoform X1 [K06491]
NCAM2 (123827229): neural cell adhesion molecule 2 isoform X1 [K06491]
ITGB3 (123817163): integrin beta-3 [K06493]
CD84 (123820671): CD84 antigen [K06511]
CD96 (123827081): CD96 antigen [K06517]
ICAM2 (123817218): intercellular adhesion molecule 2 isoform X1 [K06523]
NECTIN2 (123822956): nectin-2 isoform X1 [K06531]
SLAMF1 (123820620): signaling lymphocytic activation molecule family member 1 [K06536]
PVR (123822969): poliovirus receptor [K06539]
L1CAM (123823131): neural cell adhesion molecule L1 isoform X1 [K06550]
123826568: CD209 antigen-like protein 2 isoform X1 [K06563]
CD226 (123826207): CD226 antigen [K06567]
CD244 (123818494): natural killer cell receptor 2B4 [K06582]
NECTIN3 (123827137): nectin-3 isoform X1 [K06592]
NECTIN4 (123818530): nectin-4 isoform X1 [K06593]
ABL1 (123823364): tyrosine-protein kinase ABL1 isoform X1 [K06619; EC 2.7.10.2]
NRP1 (123806779): neuropilin-1 isoform X1 [K06724]
SLAMF7 (123820611): SLAM family member 7 [K06733]
JAM2 (123827469): junctional adhesion molecule B isoform X1 [K06735]
CDH2 (123825989): cadherin-2 isoform X1 [K06736]
ROBO1 (123826982): roundabout homolog 1 isoform X1 [K06753]
ROBO2 (123826863): roundabout homolog 2 isoform X1 [K06754]
ROBO3 (123832550): roundabout homolog 3 [K06755]
NRCAM (123811180): neuronal cell adhesion molecule [K06756]
NFASC (123820567): neurofascin [K06757]
CNTN1 (123812539): contactin-1 isoform X1 [K06759]
CNTN2 (123820685): contactin-2 isoform X1 [K06760]
DCC (123825979): deleted in colorectal carcinoma [K06765]
MPZ (123818414): LOW QUALITY PROTEIN: myelin protein P0 [K06770]
MAG (123823793): myelin-associated glycoprotein isoform X1 [K06771]
PTPRD (123819657): receptor-type tyrosine-protein phosphatase delta isoform X1 [K06777; EC 3.1.3.48]
PTPRS (123813661): receptor-type tyrosine-protein phosphatase S isoform X1 [K06778; EC 3.1.3.48]
CADM3 (123820588): cell adhesion molecule 3 isoform X1 [K06780]
CADM1 (123817290): cell adhesion molecule 1 isoform X1 [K06781]
CADM2 (123827018): cell adhesion molecule 2 isoform X1 [K06782]
CADM4 (123823012): cell adhesion molecule 4 [K06783]
ROBO4 (123832622): roundabout homolog 4 isoform X1 [K06784]
JAM3 (123832611): junctional adhesion molecule C [K06785]
IGSF5 (123828008): immunoglobulin superfamily member 5 isoform X1 [K06786]
ESAM (123832624): endothelial cell adhesion molecule [K06787]
CXADR (123827563): coxsackievirus and adenovirus receptor isoform X1 [K06788]
CLMP (123832585): adipocyte-specific adhesion molecule [K06789]
NRP2 (123829540): neuropilin-2 isoform X1 [K06819]
PLXNA2 (123818331): plexin A [K06820]
PLXNA3 (123823119): plexin A [K06820]
PLXNA1 (123826004): plexin A [K06820]
PLXNA4 (123829659): plexin A [K06820]
SLIT1 (123828700): slit 1 [K06838]
SLIT2 (123815708): slit 2 [K06839]
NTN1 (123809310): netrin 1 [K06843]
FOXO1 (123818794): forkhead box protein O1 [K07201]
PTPN11 (123820995): tyrosine-protein phosphatase non-receptor type 11 isoform X1 [K07293; EC 3.1.3.48]
LCP2 (123808561): lymphocyte cytosolic protein 2 isoform X1 [K07361]
NCK1 (123830555): cytoplasmic protein NCK1 isoform X1 [K07365]
123806560: tubulin alpha-3 chain [K07374]
123812863: tubulin alpha-1B chain isoform X1 [K07374]
TUBA1C (123812864): tubulin alpha-1C chain [K07374]
TUBA8 (123818736): tubulin alpha-8 chain isoform X1 [K07374]
TUBA3C (123822762): LOW QUALITY PROTEIN: tubulin alpha-3C chain [K07374]
123828105: tubulin alpha-4A chain [K07374]
TUBAL3 (123831161): tubulin alpha chain-like 3 isoform X1 [K07374]
TUBB3 (123805754): LOW QUALITY PROTEIN: tubulin beta-3 chain [K07375]
TUBB (123810347): tubulin beta chain [K07375]
TUBB4A (123813801): tubulin beta-4A chain isoform X1 [K07375]
TUBB1 (123814961): tubulin beta-1 chain isoform X1 [K07375]
TUBB2B (123820805): LOW QUALITY PROTEIN: tubulin beta-2B chain [K07375]
TUBB4B (123823367): tubulin beta-4B chain isoform X1 [K07375]
TUBB6 (123825961): tubulin beta-6 chain [K07375]
NLGN2 (123809236): neuroligin-2 isoform X1 [K07378]
NLGN3 (123824401): neuroligin-3 isoform X1 [K07378]
NLGN1 (123827556): neuroligin-1 isoform X1 [K07378]
NLGN4X (123830019): neuroligin-4, X-linked isoform X1 [K07378]
CNTNAP1 (123817726): contactin associated protein 1 [K07379]
CNTNAP2 (123815646): contactin associated protein-like 2 [K07380]
UNC5C (123806925): netrin receptor unc-5 [K07521]
UNC5D (123807492): netrin receptor unc-5 [K07521]
UNC5A (123810039): netrin receptor unc-5 [K07521]
UNC5B (123820936): netrin receptor unc-5 [K07521]
LRRC4C (123810205): netrin-G1 ligand [K07523]
SRGAP1 (123812743): SLIT-ROBO Rho GTPase-activating protein 1 isoform X1 [K07526]
SRGAP3 (123814411): SLIT-ROBO Rho GTPase-activating protein 3 isoform X1 [K07526]
SRGAP2 (123820552): SLIT-ROBO Rho GTPase-activating protein 2 isoform X1 [K07526]
RAP1B (123812719): ras-related protein Rap-1b [K07836]
ARF6 (123808048): ADP-ribosylation factor 6 [K07941]
SH2D1B (123818553): SH2 domain-containing protein 1B [K07989]
SH2D1A (123827727): SH2 domain-containing protein 1A [K07990]
EZR (123822139): ezrin isoform X1 [K08007]
RAPGEF2 (123813684): rap guanine nucleotide exchange factor 2 isoform X1 [K08018]
RAPGEF6 (123808250): rap guanine nucleotide exchange factor 6 isoform X1 [K08020]
PTPRZ1 (123824523): receptor-type tyrosine-protein phosphatase zeta isoform X1 [K08114; EC 3.1.3.48]
TRIO (123824764): triple functional domain protein isoform X1 [K08810; EC 2.7.11.1]
ANK2 (123813628): ankyrin-2 isoform X1 [K09255]
ANK3 (123821087): ankyrin-3 isoform X1 [K09259]
MYH11 (123806258): myosin-11 isoform X1 [K10352]
MYH10 (123809230): myosin-10 isoform X1 [K10352]
MYH9 (123816090): myosin-9 isoform X1 [K10352]
MYH14 (123830199): myosin-14 isoform X1 [K10352]
DYNLL2 (123817041): dynein light chain 2, cytoplasmic [K10418]
DYNLL1 (123821710): dynein light chain 1, cytoplasmic [K10418]
123826425: LOW QUALITY PROTEIN: dynein light chain 1, cytoplasmic-like [K10418]
MAP2 (123827379): microtubule-associated protein 2 isoform X1 [K10430]
MYL6B (123812817): myosin light chain 6B [K12751]
MYL6 (123812818): myosin light polypeptide 6 isoform X1 [K12751]
MYL9 (123815319): myosin regulatory light polypeptide 9 [K12755]
123826253: myosin regulatory light polypeptide 9 isoform X1 [K12757]
123826263: myosin regulatory light chain 12B [K12757]
CD2AP (123821519): CD2-associated protein [K13738]
DOK1 (123811637): docking protein 1 [K14752]
RIMS1 (123822092): regulating synaptic membrane exocytosis protein 1 isoform X1 [K15291]
ERC1 (123813471): ELKS\/Rab6-interacting\/CAST family member 1 isoform X1 [K16072]
TIGIT (123827177): T-cell immunoreceptor with Ig and ITIM domains [K16350]
LRFN5 (123825221): leucine-rich repeat and fibronectin type-III domain-containing protein 5 [K16358]
LRRC4B (123830187): netrin-G3 ligand [K16360]
CRTAM (123832573): cytotoxic and regulatory T-cell molecule [K16361]
GLDN (123808687): gliomedin [K16364]
IQGAP1 (123809603): ras GTPase-activating-like protein IQGAP1 [K16848]
SLAMF6 (123820683): SLAM family member 6 [K16852]
ACTR2 (123811729): actin-related protein 2 [K17260]
MBP (123825955): myelin basic protein [K17269]
PRKCQ (123831273): protein kinase C theta type isoform X1 [K18052; EC 2.7.11.13]
NPHS2 (123818440): podocin [K18268]
ACTR3 (123810363): actin-related protein 3 [K18584]
ACTR3B (123817999): actin-related protein 3B isoform X1 [K18584]
PMP22 (123809277): peripheral myelin protein 22 [K19289]
PRKCB (123825494): protein kinase C beta type isoform X1 [K19662; EC 2.7.11.13]
PRKCG (123824140): protein kinase C gamma type [K19663; EC 2.7.11.13]
NCK2 (123811711): cytoplasmic protein NCK2 [K19862]
MTSS2 (123805774): protein MTSS 2 isoform X1 [K20128]
MTSS1 (123832912): protein MTSS 1 isoform X1 [K20128]
DOK2 (123828309): docking protein 2 [K20234]
GRIP1 (123812403): glutamate receptor-interacting protein 1 isoform X1 [K20251]
GRIP2 (123814592): glutamate receptor-interacting protein 2 isoform X1 [K20251]
CASKIN1 (123807231): caskin-1 isoform X1 [K21952]
CASKIN2 (123817634): caskin-2 isoform X1 [K21952]
WASL (123824362): neural Wiskott-Aldrich syndrome protein isoform X1 [K23612]
SPTBN2 (123829304): spectrin beta chain, non-erythrocytic 2 isoform X1 [K23932]
EPB41L1 (123814749): band 4.1-like protein 1/2/3 [K23961]
EPB41L2 (123822048): band 4.1-like protein 1/2/3 [K23961]
EPB41L3 (123825995): band 4.1-like protein 1/2/3 [K23961]
MPP3 (123817573): MAGUK p55 subfamily member 3 [K24049]
NPHS1 (123823773): nephrin [K24496]
SLITRK1 (123818645): SLIT and NTRK-like protein 1 [K25832]
SLITRK2 (123807058): SLIT and NTRK-like protein 2 [K25833]
SLITRK3 (123827109): SLIT and NTRK-like protein 3 [K25834]
SLITRK5 (123818633): SLIT and NTRK-like protein 5 [K25836]
SLITRK6 (123818638): SLIT and NTRK-like protein 6 [K25837]
KIRREL1 (123820596): kin of IRRE-like protein 1 isoform X1 [K25874]
KIRREL2 (123823811): kin of IRRE-like protein 2 [K25874]
KIRREL3 (123832558): kin of IRRE-like protein 3 isoform X1 [K25874]
PPFIA2 (123822836): liprin-alpha-2 isoform X1 [K26226]
PPFIA1 (123829337): liprin-alpha-1 isoform X1 [K26226]
PPFIA3 (123830317): liprin-alpha-3 isoform X1 [K26226]
PPFIA4 (123832715): liprin-alpha-4 isoform X1 [K26226]
JAML (123819771): junctional adhesion molecule-like [K28137]
PALS2 (123811526): MAGUK p55 subfamily member 6 [K28619]
